Pyridoxal 5'-phosphate salvage in Pseudomonas jessenii

Class: Cofactor metabolism. Proteins placed by automatic annotation (unreviewed entries).

Sub-pathway: pyridoxal 5'-phosphate from pyridoxal
Step 1 of 1: pyridoxal kinase (EC 2.7.1.35). Genes: pdxY (SAMN04490187_0879, A0A231GC03), pdxY (FHG55_18070, A0A5C4KVU9)
  pyridoxal + ATP = pyridoxal 5'-phosphate + ADP + H(+) [RHEA:10224]

Sub-pathway: pyridoxal 5'-phosphate from pyridoxine 5'-phosphate
Step 1 of 1: pyridoxal 5'-phosphate synthase (EC 1.4.3.5). Genes: pdxH (SAMN04490187_2241, A0A231GJQ5), pdxH (FHG55_21460, A0A5C4KVQ6)
  pyridoxine 5'-phosphate + O2 = pyridoxal 5'-phosphate + H2O2 [RHEA:15149]
  pyridoxamine 5'-phosphate + O2 + H2O = pyridoxal 5'-phosphate + H2O2 + NH4(+) [RHEA:15817]
